Entner-Doudoroff pathway in Brevundimonas aurantiaca

Class: Carbohydrate metabolism. Proteins placed by automatic annotation (unreviewed entries).

Member: phosphogluconate dehydratase (EC 4.2.1.12). Genes: edd (GGQ93_000767, A0A7W9F7I0)
  6-phospho-D-gluconate = 2-dehydro-3-deoxy-6-phospho-D-gluconate + H2O [RHEA:17277]
